Protein translocation > chloroplast > inner envelope TIC translocation system > TIC-20 complex
Secale cereale, MapMan bin assignment (PLAZA 5.0)

Identifier: 23.1.3.1
Parent bin: Protein translocation > chloroplast > inner envelope TIC translocation system
Child terms with annotated genes: Protein translocation > chloroplast > inner envelope TIC translocation system > TIC-20 complex > component Tic20-I/IV (2)

Protein translocation > chloroplast > inner envelope TIC translocation system > TIC-20 complex > component Tic20-I/IV (2):
- GWHGASIY007740
- GWHGASIY035613
